L-lysine biosynthesis via DAP pathway in Emiliania huxleyi CCMP1516

Class: Amino-acid biosynthesis. Proteins placed by automatic annotation (unreviewed entries).

Sub-pathway: (S)-tetrahydrodipicolinate from L-aspartate
Step 1 of 4: aspartate kinase (EC 2.7.2.4). Genes: EMIHUDRAFT_75153 (A0A0D3JB63), EMIHUDRAFT_71644 (A0A0D3KD06)
  L-aspartate + ATP = 4-phospho-L-aspartate + ADP [RHEA:23776]
Step 3 of 4: 4-hydroxy-tetrahydrodipicolinate synthase (EC 4.3.3.7). Genes: EMIHUDRAFT_437725 (A0A0D3IHW1)
  L-aspartate 4-semialdehyde + pyruvate = (2S,4S)-4-hydroxy-2,3,4,5-tetrahydrodipicolinate + H2O + H(+) [RHEA:34171]

Sub-pathway: DL-2,6-diaminopimelate from LL-2,6-diaminopimelate
Step 1 of 1: diaminopimelate epimerase (EC 5.1.1.7). Genes: EMIHUDRAFT_212438 (A0A0D3IRJ6)
  (2S,6S)-2,6-diaminopimelate = meso-2,6-diaminopimelate [RHEA:15393]
